Organism: Cucumis melo

Inferred computationally, by protein orthology, from the curated rice pathway; names of forms and residue numbers follow that pathway's proteins.

Steps:

Reaction 1: ent-sandaracopimaradiene synthase
Reaction: ent-copalyl diphosphate → ent-sandaracopimaradiene + PPi
Takes place in: plastid stroma
Catalysed by: LOC103489622, carbon-oxygen lyase activity, acting on phosphates (EC 4.2.3)
Where:
  ent-copalyl diphosphate = 5beta,9alpha,10alpha-labda-8(20),13-dien-15-yl diphosphate
  ent-sandaracopimaradiene = ent-sandaracopimara-8(14),15-diene

Participating genes (1): LOC103489622

These steps make up the pathway: Oryzalexin A-F biosynthesis
Plant Reactome R-CML-1119371; GO: diterpene phytoalexin biosynthetic process (GO:0051502)

Parent pathway: Secondary metabolism